# Photosynthesis > calvin cycle > NADPH-dependent malate dehydrogenase

Organism: Miscanthus sinensis
Source: MapMan bin assignment (PLAZA 5.0)

Genes assigned to this bin (4):
Misin07G271500, Misin07G271600, Misin13G145200, Misin13G145300

Identifier: 1.2.12
Parent bin: Photosynthesis > calvin cycle
